EMBL GEMs Amycolatopsis taiwanensis DSM 45107: Riboflavin metabolism
Organism: Amycolatopsis taiwanensis DSM 45107
3 reactions and 2 genes.
The model file names no subsystems; reactions are grouped by the subsystem or pathway that their identifiers have in BiGG, VMH, KEGG or MetaCyc, so a group may be only a fragment of its pathway.

- FMN + H2O → Phosphate + Riboflavin in the cytosol. ACP1 FMN (EC 3.1.3.2), encoded by WP_027945354.1.
- GTP + 3 H2O → Formate + 2 H+ + Diphosphate + 2 5 Diamino 6 hydroxy 4 5 phosphoribosylamino pyrimidine in the cytosol. GTP cyclohydrolase II, encoded by WP_084143020.1.
- H+ + H2O + 2 5 Diamino 6 hydroxy 4 5 phosphoribosylamino pyrimidine → 5-Amino-6-(5'-phosphoribosylamino)uracil + Ammonium in the cytosol. Diaminohydroxyphosphoribosylaminopyrimidine deaminase, no gene assigned.